Pathway: Pantothenate and CoA biosynthesis - Corynebacterium minutissimum
KEGG pathway cmin00770
Organism: Corynebacterium minutissimum (Prokaryotes > Bacteria > Actinomycetota > Corynebacterium)
The steps and any description are KEGG's general ones. This genome's genes are matched to them by orthology.
Class: Metabolism > Metabolism of cofactors and vitamins

Coenzyme A biosynthesis, pantothenate => CoA (module M00120, complete in this genome):
1) Pantothenate => D-4'-Phosphopantothenate. ATP + Pantothenate <=> ADP + D-4'-Phosphopantothenate (R03018, EC 2.7.1.33). Catalysed by type I pantothenate kinase: coaA (NCTC10288_01618).
2) D-4'-Phosphopantothenate => (R)-4'-Phosphopantothenoyl-L-cysteine. CTP + D-4'-Phosphopantothenate + L-Cysteine <=> CMP + Diphosphate + (R)-4'-Phosphopantothenoyl-L-cysteine (R04231, EC 6.3.2.5). Catalysed by phosphopantothenoylcysteine decarboxylase / phosphopantothenate---cysteine ligase: dfp (NCTC10288_01341).
3) (R)-4'-Phosphopantothenoyl-L-cysteine => Pantetheine 4'-phosphate. (R)-4'-Phosphopantothenoyl-L-cysteine <=> Pantetheine 4'-phosphate + CO2 (R03269, EC 4.1.1.36). Catalysed by phosphopantothenoylcysteine decarboxylase / phosphopantothenate---cysteine ligase: dfp.
4) Pantetheine 4'-phosphate <=> Dephospho-CoA. ATP + Pantetheine 4'-phosphate <=> Diphosphate + Dephospho-CoA (R03035, EC 2.7.7.3). Catalysed by pantetheine-phosphate adenylyltransferase: coaD (NCTC10288_01358).
5) Dephospho-CoA => CoA. ATP + Dephospho-CoA <=> ADP + CoA (R00130, EC 2.7.1.24). Catalysed by dephospho-CoA kinase: coaE (NCTC10288_01139).

Pantothenate biosynthesis, valine/L-aspartate => pantothenate (module M00119, partly present):
1) L-Valine <=> 3-Methyl-2-oxobutanoic acid. L-Valine + 2-Oxoglutarate <=> 3-Methyl-2-oxobutanoic acid + L-Glutamate (R01214, EC 2.6.1.42). Catalysed by branched-chain amino acid aminotransferase: ilvE (NCTC10288_00775).
2) 3-Methyl-2-oxobutanoic acid => 2-Dehydropantoate. 5,10-Methylenetetrahydrofolate + 3-Methyl-2-oxobutanoic acid + H2O <=> Tetrahydrofolate + 2-Dehydropantoate (R01226, EC 2.1.2.11). Catalysed by 3-methyl-2-oxobutanoate hydroxymethyltransferase: panB (NCTC10288_00561).
3) 2-Dehydropantoate <=> (R)-Pantoate. (R)-Pantoate + NADP+ <=> 2-Dehydropantoate + NADPH + H+ (R02472, EC 1.1.1.169). Catalysed by 2-dehydropantoate 2-reductase: NCTC10288_00334.
4) New starting compound: L-Aspartate => beta-Alanine. Reaction R00489. No gene is listed for this step.
5) (R)-Pantoate + beta-Alanine => Pantothenate. ATP + (R)-Pantoate + beta-Alanine <=> AMP + Diphosphate + Pantothenate (R02473, EC 6.3.2.1). Catalysed by pantoate--beta-alanine ligase: panC1 (NCTC10288_00333), panC (NCTC10288_00560).

Further reactions:
- CoA + Apo-[acyl-carrier protein] => Acyl-carrier protein + Adenosine 3',5'-bisphosphate. CoA + Apo-[acyl-carrier protein] <=> Adenosine 3',5'-bisphosphate + Acyl-carrier protein (R01625, EC 2.7.8.7). Catalysed by holo-[acyl-carrier protein] synthase: acpS (NCTC10288_00489); enterobactin synthetase component D / holo-[acyl-carrier protein] synthase: pptA (NCTC10288_00954).
- Acyl-carrier protein => Pantetheine 4'-phosphate + Apo-[acyl-carrier protein]. Acyl-carrier protein + H2O <=> Pantetheine 4'-phosphate + Apo-[acyl-carrier protein] (R01623, EC 3.1.4.14). Catalysed by [acyl-carrier-protein] phosphodiesterase: NCTC10288_00953.
- Pyruvate => (S)-2-Acetolactate. (S)-2-Acetolactate + CO2 <=> 2 Pyruvate (R00226, EC 2.2.1.6). Catalysed by acetolactate synthase I/II/III large subunit: ilvB (NCTC10288_01400), ilvG (NCTC10288_01882); acetolactate synthase I/III small subunit: ilvH (NCTC10288_01399).
- (S)-2-Acetolactate => (R)-2,3-Dihydroxy-3-methylbutanoate. (R)-2,3-Dihydroxy-3-methylbutanoate + NADP+ <=> (S)-2-Acetolactate + NADPH + H+ (R04439, EC 1.1.1.86). Catalysed by ketol-acid reductoisomerase: ilvC (NCTC10288_01398).
- (R)-2,3-Dihydroxy-3-methylbutanoate => 3-Methyl-2-oxobutanoic acid. (R)-2,3-Dihydroxy-3-methylbutanoate <=> 3-Methyl-2-oxobutanoic acid + H2O (R04441, EC 4.2.1.9). Catalysed by dihydroxy-acid dehydratase: ilvD (NCTC10288_01402).
- 3-Ureidopropionate => beta-Alanine. 3-Ureidopropionate + H2O <=> beta-Alanine + CO2 + Ammonia (R00905, EC 3.5.1.6). Catalysed by beta-ureidopropionase / N-carbamoyl-L-amino-acid hydrolase: amaB (NCTC10288_01899).
- Pantetheine => Pantetheine 4'-phosphate. ATP + Pantetheine <=> ADP + Pantetheine 4'-phosphate (R02971, EC 2.7.1.33). Catalysed by type I pantothenate kinase: coaA.
- N-((R)-Pantothenoyl)-L-cysteine => (R)-4'-Phosphopantothenoyl-L-cysteine. ATP + N-((R)-Pantothenoyl)-L-cysteine <=> ADP + (R)-4'-Phosphopantothenoyl-L-cysteine (R04391, EC 2.7.1.33). Catalysed by type I pantothenate kinase: coaA.

Other genes on the map:
- /: holo-[acyl-carrier protein] synthase [EC:6.3.2.14 2.7.8.7]

Modules complete in this genome:
- Valine/isoleucine biosynthesis, pyruvate => valine / 2-oxobutanoate => isoleucine (M00019)
- Coenzyme A biosynthesis, pantothenate => CoA (M00120)
